Solute transport > primary active transport > P-type ATPase superfamily > P2 family > P2B-type calcium cation-transporting ATPase (ACA)
Helianthus annuus, MapMan bin assignment (PLAZA 5.0)

Identifier: 24.1.2.2.2
Parent bin: Solute transport > primary active transport > P-type ATPase superfamily > P2 family

Genes assigned to this bin (16):
- HanXRQChr01g0020981
- HanXRQChr05g0142111
- HanXRQChr06g0179291
- HanXRQChr06g0181401
- HanXRQChr09g0266721
- HanXRQChr10g0279691
- HanXRQChr10g0281861
- HanXRQChr10g0282141
- HanXRQChr10g0297891
- HanXRQChr10g0309001
- HanXRQChr11g0323171
- HanXRQChr12g0373101
- HanXRQChr12g0376361
- HanXRQChr15g0472671
- HanXRQChr15g0497451
- HanXRQChr16g0513131
